Organism: Umbelopsis isabellina. Proteins placed by automatic annotation (unreviewed entries).

Sub-pathway: (R)-lactate from methylglyoxal
Step 1 of 2: lactoylglutathione lyase (EC 4.4.1.5). Genes: INT43_003023 (A0A8H7PPM9)
  (R)-S-lactoylglutathione = methylglyoxal + glutathione [RHEA:19069]
Step 2 of 2: hydroxyacylglutathione hydrolase (EC 3.1.2.6). Genes: INT43_002069 (A0A8H7PRN0), INT43_000564 (A0A8H7Q4Q8)
  an S-(2-hydroxyacyl)glutathione + H2O = a 2-hydroxy carboxylate + glutathione + H(+) [RHEA:21864]

Pathway: methylglyoxal degradation (secondary metabolite metabolism) in Umbelopsis isabellina.
